A KEGG organism pathway
Organism: Shewanella loihica (Prokaryotes > Bacteria > other Gammaproteobacteria > Shewanella)
The steps and any description are KEGG's general ones. This genome's genes are matched to them by orthology.

Reactions:
- Homogentisate => 4-Maleylacetoacetate. Homogentisate + Oxygen <=> 4-Maleylacetoacetate (R02519, EC 1.13.11.5). Catalysed by homogentisate 1,2-dioxygenase: Shew_2154.
- 4-Maleylacetoacetate <=> 4-Fumarylacetoacetate (R03181, EC 5.2.1.2). Catalysed by maleylacetoacetate isomerase: Shew_1439.
- 4-Fumarylacetoacetate => Fumarate + Acetoacetate. Acetoacetate + Fumarate <=> 4-Fumarylacetoacetate + H2O (R01364, EC 3.7.1.2). Catalysed by fumarylacetoacetate (FAA) hydrolase: Shew_1438.

The pathway described above: Styrene degradation - Shewanella loihica
KEGG pathway slo00643
Class: Metabolism > Xenobiotics biodegradation and metabolism
